L-histidine biosynthesis in Planifilum fulgidum

Class: Amino-acid biosynthesis. Proteins placed by automatic annotation (unreviewed entries).

Sub-pathway: L-histidine from 5-phospho-alpha-D-ribose 1-diphosphate
Step 1 of 9: ATP phosphoribosyltransferase (EC 2.4.2.17). Genes: hisG (SAMN04488025_1533, A0A1I2T3B0)
  1-(5-phospho-beta-D-ribosyl)-ATP + diphosphate = 5-phospho-alpha-D-ribose 1-diphosphate + ATP [RHEA:18473]
Step 3 of 9: phosphoribosyl-AMP cyclohydrolase (EC 3.5.4.19); phosphoribosyl-ATP diphosphatase (EC 3.6.1.31). Genes: hisI (SAMN04488025_1539, A0A1I2T1T4)
  1-(5-phospho-beta-D-ribosyl)-5'-AMP + H2O = 1-(5-phospho-beta-D-ribosyl)-5-[(5-phospho-beta-D-ribosylamino)methylideneamino]imidazole-4-carboxamide [RHEA:20049]
  1-(5-phospho-beta-D-ribosyl)-ATP + H2O = 1-(5-phospho-beta-D-ribosyl)-5'-AMP + diphosphate + H(+) [RHEA:22828]
Step 4 of 9: 1-(5-phosphoribosyl)-5-[(5-phosphoribosylamino)methylideneamino]imidazole-4-carboxamide isomerase (EC 5.3.1.16). Genes: hisA (SAMN04488025_1537, A0A1I2T111)
  1-(5-phospho-beta-D-ribosyl)-5-[(5-phospho-beta-D-ribosylamino)methylideneamino]imidazole-4-carboxamide = 5-[(5-phospho-1-deoxy-D-ribulos-1-ylimino)methylamino]-1-(5-phospho-beta-D-ribosyl)imidazole-4-carboxamide [RHEA:15469]
Step 5 of 9: imidazole glycerol-phosphate synthase (EC 4.3.2.10). Genes: hisF (SAMN04488025_1538, A0A1I2T1E6)
  5-[(5-phospho-1-deoxy-D-ribulos-1-ylimino)methylamino]-1-(5-phospho-beta-D-ribosyl)imidazole-4-carboxamide + L-glutamine = D-erythro-1-(imidazol-4-yl)glycerol 3-phosphate + 5-amino-1-(5-phospho-beta-D-ribosyl)imidazole-4-carboxamide + L-glutamate + H(+) [RHEA:24793]
Step 5 of 9: imidazole glycerol-phosphate synthase (EC 4.3.2.10); glutaminase (EC 3.5.1.2). Genes: hisH (SAMN04488025_1536, A0A1I2T1T8)
  5-[(5-phospho-1-deoxy-D-ribulos-1-ylimino)methylamino]-1-(5-phospho-beta-D-ribosyl)imidazole-4-carboxamide + L-glutamine = D-erythro-1-(imidazol-4-yl)glycerol 3-phosphate + 5-amino-1-(5-phospho-beta-D-ribosyl)imidazole-4-carboxamide + L-glutamate + H(+) [RHEA:24793]
  L-glutamine + H2O = L-glutamate + NH4(+) [RHEA:15889]
Step 6 of 9: imidazoleglycerol-phosphate dehydratase (EC 4.2.1.19). Genes: hisB (SAMN04488025_1535, A0A1I2T7V6)
  D-erythro-1-(imidazol-4-yl)glycerol 3-phosphate = 3-(imidazol-4-yl)-2-oxopropyl phosphate + H2O [RHEA:11040]
Step 7 of 9: histidinol-phosphate transaminase (EC 2.6.1.9). Genes: hisC (SAMN04488025_104159, A0A1I2LB00)
  L-histidinol phosphate + 2-oxoglutarate = 3-(imidazol-4-yl)-2-oxopropyl phosphate + L-glutamate [RHEA:23744]
Step 9 of 9: histidinol dehydrogenase (EC 1.1.1.23). Genes: hisD (SAMN04488025_1534, A0A1I2T8L2)
  L-histidinol + 2 NAD(+) + H2O = L-histidine + 2 NADH + 3 H(+) [RHEA:20641]

Not placed at a step:
Other members. Genes: hisZ (SAMN04488025_1532, A0A1I2T0P8)
